A KEGG organism pathway
Organism: Pseudoalteromonas arctica (Prokaryotes > Bacteria > other Gammaproteobacteria > Pseudoalteromonas)
Genes are placed on KEGG's reference pathway by orthology. The organism may not use every step.

Genes
- recJ (PARC_a3336): single-stranded-DNA-specific exonuclease [K07462; EC 3.1.-.-]
- ssb (PARC_a0436): single-strand DNA-binding protein [K03111]
- PARC_a1540: hypothetical protein [K03111]
- recF (PARC_a0003): DNA replication and repair protein RecF [K03629]
- recO (PARC_a1002): DNA repair protein RecO (recombination protein O) [K03584]
- recR (PARC_a1450): recombination protein RecR [K06187]
- recA (PARC_a3045): recombination protein RecA [K03553]
- polA (PARC_a0377): DNA polymerase I [K02335; EC 2.7.7.7]
- ruvA (PARC_a2506): holliday junction DNA helicase RuvA [K03550]
- ruvB (PARC_a2504): holliday junction DNA helicase RuvB [K03551; EC 5.6.2.4]
- ruvC (PARC_a2507): crossover junction endodeoxyribonuclease RuvC [K01159; EC 3.1.21.10]
- recG (PARC_a0218): ATP-dependent DNA helicase RecG [K03655; EC 5.6.2.4]
- PARC_a0303: hypothetical protein [K03655; EC 5.6.2.4]
- PARC_p0121: hypothetical protein [K03655; EC 5.6.2.4]
- recB (PARC_a2486): exodeoxyribonuclease V beta subunit [K03582; EC 3.1.11.5]
- recC (PARC_a2487): exodeoxyribonuclease V gamma subunit [K03583; EC 3.1.11.5]
- recD (PARC_a2485): exodeoxyribonuclease V alpha subunit [K03581; EC 3.1.11.5]
- dnaE (PARC_a1264): DNA polymerase III subunit alpha [K02337; EC 2.7.7.7]
- dnaN (PARC_a0002): DNA polymerase III subunit beta [K02338; EC 2.7.7.7]
- dnaX (PARC_a1448): DNA polymerase III subunit gamma/tau [K02343; EC 2.7.7.7]
- holA (PARC_a2701): DNA polymerase III subunit delta [K02340; EC 2.7.7.7]
- holB (PARC_a2422): DNA polymerase III subunit delta' [K02341; EC 2.7.7.7]
- dnaQ (PARC_a2123): DNA polymerase III subunit epsilon [K02342; EC 2.7.7.7]
- dnaQ (PARC_a1288): DNA polymerase III subunit epsilon [K02342; EC 2.7.7.7]
- dnaQ (PARC_a3189): DNA polymerase III subunit epsilon [K02342; EC 2.7.7.7]
- dnaQ (PARC_a2597): DNA polymerase III subunit epsilon [K02342; EC 2.7.7.7]
- holC (PARC_a3239): DNA polymerase III subunit chi [K02339; EC 2.7.7.7]
- priA (PARC_a0412): primosomal protein N' (replication factor Y) (superfamily II helicase) [K04066; EC 5.6.2.4]
- priB (PARC_a3266): primosomal replication protein N [K02686]
- priC (PARC_a1312): primosomal replication protein N'' [K04067]

The pathway described above: Homologous recombination - Pseudoalteromonas arctica
KEGG pathway part03440
Class: Genetic Information Processing > Replication and repair
